# Phosphonate and phosphinate metabolism - Salinivibrio sp. YCSC6
KEGG pathway saly00440
Organism: Salinivibrio sp. YCSC6 (Prokaryotes > Bacteria > other Gammaproteobacteria > Salinivibrio)
The steps and any description are KEGG's general ones. This genome's genes are matched to them by orthology.
Class: Metabolism > Metabolism of other amino acids

## Reactions
- Demethylphosphinothricin => N-Acetyldemethylphosphinothricin. Demethylphosphinothricin + Acetyl-CoA <=> N-Acetyldemethylphosphinothricin + CoA (R08871, EC 2.3.1.183). Catalysed by phosphinothricin acetyltransferase: E8E00_07560, E8E00_06170.
- L-Phosphinothricin => N-Acetylphosphinothricin. Acetyl-CoA + L-Phosphinothricin <=> CoA + N-Acetylphosphinothricin (R08938, EC 2.3.1.183). Catalysed by phosphinothricin acetyltransferase: E8E00_07560, E8E00_06170.
